Organism: Phytophthora palmivora. Proteins placed by automatic annotation (unreviewed entries).

Sub-pathway: NAD(+) from deamido-NAD(+) (L-Gln route)
Step 1 of 1: NAD(+) synthase (glutamine-hydrolyzing) (EC 6.3.5.1). Genes: PHPALM_15017 (A0A2P4XT70)
  deamido-NAD(+) + L-glutamine + ATP + H2O = L-glutamate + AMP + diphosphate + NAD(+) + H(+) [RHEA:24384]

Sub-pathway: iminoaspartate from L-aspartate (oxidase route)
Step 1 of 1: L-aspartate oxidase (EC 1.4.3.16). Genes: PHPALM_27951 (A0A2P4XBB2), PHPALM_8920 (A0A2P4Y8M8)
  L-aspartate + O2 = iminosuccinate + H2O2 [RHEA:25876]

Sub-pathway: nicotinate D-ribonucleotide from nicotinate
Step 1 of 1: nicotinate phosphoribosyltransferase (EC 6.3.4.21). Genes: PHPALM_36924 (A0A2P4WYP7), PHPALM_866 (A0A2P4YTT5)
  5-phospho-alpha-D-ribose 1-diphosphate + nicotinate + ATP + H2O = nicotinate beta-D-ribonucleotide + ADP + phosphate + diphosphate [RHEA:36163]

Sub-pathway: quinolinate from iminoaspartate
Step 1 of 1: quinolinate synthase (EC 2.5.1.72). Genes: PHPALM_17004 (A0A2P4XNB3)
  iminosuccinate + dihydroxyacetone phosphate = quinolinate + phosphate + 2 H2O + H(+) [RHEA:25888]

Sub-pathway: nicotinate D-ribonucleotide from quinolinate
Step 1 of 1: nicotinate-nucleotide diphosphorylase (carboxylating) (EC 2.4.2.19). Genes: PHPALM_20946 (A0A2P4XDJ5)
  nicotinate beta-D-ribonucleotide + CO2 + diphosphate = quinolinate + 5-phospho-alpha-D-ribose 1-diphosphate + 2 H(+) [RHEA:12733]

Pathway: NAD(+) biosynthesis (cofactor biosynthesis) in Phytophthora palmivora.
